Pathway: Carotenoid biosynthesis - Meiothermus taiwanensis
KEGG pathway mtai00906
Organism: Meiothermus taiwanensis (Prokaryotes > Bacteria > Deinococcota > Meiothermus)
Derived from the reference map by orthology, which does not show that the pathway is active here.
Class: Metabolism > Metabolism of terpenoids and polyketides

Lycopene biosynthesis, geranylgeranyl-PP => lycopene (module M00097, complete in this genome):
Step 1: Geranylgeranyl diphosphate => Prephytoene diphosphate. 2 Geranylgeranyl diphosphate <=> Diphosphate + Prephytoene diphosphate (R02065, EC 2.5.1.32). Catalysed by 15-cis-phytoene synthase: Mtai_v1c24810.
Step 2: Prephytoene diphosphate => 15-cis-Phytoene. Prephytoene diphosphate <=> Diphosphate + 15-cis-Phytoene (R04218, EC 2.5.1.32). Catalysed by 15-cis-phytoene synthase: Mtai_v1c24810.
Step 3: 15-cis-Phytoene => 15,9'-dicis-Phytofluene. Reaction R09653. No gene is listed for this step.
Step 4: 15,9'-dicis-Phytofluene => 9,15,9'-tricis-zeta-Carotene. Reaction R09654. No gene is listed for this step.
Step 5: 9,15,9'-tricis-zeta-Carotene => 9,9'-dicis-zeta-Carotene. Reaction R09655. No gene is listed for this step.
Step 6: 9,9'-dicis-zeta-Carotene => 7,9,9'-tricis-Neurosporene. Reaction R09656. No gene is listed for this step.
Step 7: 7,9,9'-tricis-Neurosporene => 7,9,7',9'-tetracis-Lycopene. Reaction R09658. No gene is listed for this step.
Step 8: 7,9,7',9'-tetracis-Lycopene => Lycopene. Reaction R07512. No gene is listed for this step.
Step 9: From the product of step 2: 15-cis-Phytoene => all-trans-Phytofluene. 15-cis-Phytoene + Acceptor <=> all-trans-Phytofluene + Reduced acceptor (R09692, EC 1.3.99.28, 1.3.99.29, 1.3.99.31). Catalysed by phytoene desaturase: Mtai_v1c23150.
Step 10: all-trans-Phytofluene => all-trans-zeta-Carotene. all-trans-Phytofluene + Acceptor <=> all-trans-zeta-Carotene + Reduced acceptor (R04787, EC 1.3.99.28, 1.3.99.29, 1.3.99.31). Catalysed by phytoene desaturase: Mtai_v1c23150.
Step 11: all-trans-zeta-Carotene => all-trans-Neurosporene. all-trans-zeta-Carotene + Reduced acceptor + Oxygen <=> all-trans-Neurosporene + 2 H2O + Acceptor (R04798, EC 1.3.99.26, 1.3.99.28, 1.3.99.31). Catalysed by phytoene desaturase: Mtai_v1c23150.
Step 12: all-trans-Neurosporene => Lycopene. all-trans-Neurosporene + Reduced acceptor + Oxygen <=> Lycopene + Acceptor + 2 H2O (R04800, EC 1.3.99.26, 1.3.99.31). Catalysed by phytoene desaturase: Mtai_v1c23150.

Zeaxanthin biosynthesis, lycopene => beta-carotene => zeaxanthin (module M01045, partly present):
Step 1: Lycopene <=> gamma-Carotene (R05341, EC 5.5.1.19). Catalysed by lycopene beta-cyclase: Mtai_v1c24770; lycopene beta-cyclase: Mtai_v1c24760.
Step 2: gamma-Carotene <=> beta-Carotene (R03824, EC 5.5.1.19). Catalysed by lycopene beta-cyclase: Mtai_v1c24770; lycopene beta-cyclase: Mtai_v1c24760.
Step 3: beta-Carotene => beta-Cryptoxanthin. Reaction R07558. No gene is listed for this step.
Step 4: beta-Cryptoxanthin => Zeaxanthin. Reaction R07559. No gene is listed for this step.

Further reactions:
* delta-Carotene <=> alpha-Carotene (R06962, EC 5.5.1.19). Catalysed by lycopene beta-cyclase: Mtai_v1c24770.
* Prephytoene diphosphate => 15-cis-Phytoene. Prephytoene diphosphate <=> all-trans-Phytoene + Diphosphate (R07270, EC 2.5.1.32). Catalysed by 15-cis-phytoene synthase: Mtai_v1c24810.
* all-trans-Neurosporene <=> beta-Zeacarotene (R04801, EC 5.5.1.19). Catalysed by lycopene beta-cyclase: Mtai_v1c24770.
* beta-Zeacarotene <=> 7,8-Dihydro-beta-carotene (R07856, EC 5.5.1.19). Catalysed by lycopene beta-cyclase: Mtai_v1c24770.

Modules complete in this genome:
* Lycopene biosynthesis, geranylgeranyl-PP => lycopene (M00097)
